# RNA biosynthesis > transcriptional regulation > bZIP  transcription factor superfamily > transcription factor (DOG)

Organism: Solanum tuberosum
Source: MapMan bin assignment (PLAZA 5.0)

Genes assigned to this bin (12):
LOC102605559, LOC102588234, PGSC0003DMG400023327, LOC107059092, PGSC0003DMG400010193, LOC102579024, PGSC0003DMG400028482, PGSC0003DMG400007068, LOC107062767, LOC102590800, LOC107058964, PGSC0003DMG400015337

Identifier: 15.5.4.2
Parent bin: RNA biosynthesis > transcriptional regulation > bZIP  transcription factor superfamily
